Pathway: Lipoic acid metabolism - Kroppenstedtia pulmonis
KEGG pathway kpul00785
Organism: Kroppenstedtia pulmonis (Prokaryotes > Bacteria > Bacilli > Kroppenstedtia)
Projected from a reference pathway through KEGG orthologs, so not all of it need apply to this organism.
Only part of this genome's gene assignments is listed here.
Class: Metabolism > Metabolism of cofactors and vitamins

## Lipoic acid biosynthesis, animals and bacteria, octanoyl-ACP => dihydrolipoyl-H => dihydrolipoyl-E2 (module M00883, complete in this genome)
(1) Octanoyl-[acp] => [Glycine cleavage system H]-N6-octanoyl-L-lysine. Octanoyl-[acp] + Glycine cleavage system H <=> [Glycine cleavage system H]-N6-octanoyl-L-lysine + Acyl-carrier protein (R12428, EC 2.3.1.181). Catalysed by lipoyl(octanoyl) transferase: GXN76_06665.
(2) [Glycine cleavage system H]-N6-octanoyl-L-lysine => Dihydrolipoylprotein. [Glycine cleavage system H]-N6-octanoyl-L-lysine + [Fe-S] cluster scaffold protein carrying a [4Fe-4S]2+ cluster + 2 S-Adenosyl-L-methionine + 2 Reduced [2Fe-2S] ferredoxin + 8 H+ <=> Dihydrolipoylprotein + [Fe-S] cluster scaffold protein + 2 Hydrogen sulfide + 4 Fe2+ + 2 L-Methionine + 2 5'-Deoxyadenosine + 2 Oxidized [2Fe-2S] ferredoxin (R12424, EC 2.8.1.8). Catalysed by lipoyl synthase: lipA (GXN76_03995).
(3) Dihydrolipoylprotein => Enzyme N6-(dihydrolipoyl)lysine. Dihydrolipoylprotein + Lipoyl-carrier protein E2 <=> Glycine cleavage system H + Enzyme N6-(dihydrolipoyl)lysine (R12432, EC 2.3.1.204). Catalysed by lipoyl-[GcvH]:protein N-lipoyltransferase: GXN76_03080.

## Glycine cleavage system (module M00621, partly present)
(1) Glycine + Lipoylprotein => [Protein]-S8-aminomethyldihydrolipoyllysine + CO2. Reaction R03425.
(2) [Protein]-S8-aminomethyldihydrolipoyllysine + Tetrahydrofolate <=> Dihydrolipoylprotein + 5,10-Methylenetetrahydrofolate + Ammonia (R04125, EC 2.1.2.10). Catalysed by glycine cleavage system T protein (aminomethyltransferase): gcvT (GXN76_06590).
(3) Dihydrolipoylprotein <=> Lipoylprotein. Dihydrolipoylprotein + NAD+ <=> Lipoylprotein + NADH + H+ (R03815, EC 1.8.1.4). Catalysed by dihydrolipoyl dehydrogenase: lpdA (GXN76_02940), lpdA (GXN76_06970).
(4) From the substrate of step 2: Glycine + Tetrahydrofolate => Ammonia + 5,10-Methylenetetrahydrofolate. Glycine + Tetrahydrofolate + NAD+ <=> 5,10-Methylenetetrahydrofolate + Ammonia + CO2 + NADH + H+ (R01221, EC 1.4.1.27). Catalysed by dihydrolipoyl dehydrogenase: lpdA; glycine cleavage system T protein (aminomethyltransferase): gcvT; glycine cleavage system H protein: gcvH (GXN76_02870).

## Further reactions
- [Lipoyl-carrier protein E2]-N6-octanoyl-L-lysine => Enzyme N6-(dihydrolipoyl)lysine. [Lipoyl-carrier protein E2]-N6-octanoyl-L-lysine + [Fe-S] cluster scaffold protein carrying a [4Fe-4S]2+ cluster + 2 S-Adenosyl-L-methionine + 2 Reduced [2Fe-2S] ferredoxin + 8 H+ <=> Enzyme N6-(dihydrolipoyl)lysine + [Fe-S] cluster scaffold protein + 2 Hydrogen sulfide + 4 Fe2+ + 2 L-Methionine + 2 5'-Deoxyadenosine + 2 Oxidized [2Fe-2S] ferredoxin (R12423, EC 2.8.1.8). Catalysed by lipoyl synthase: lipA.
- Pyruvate + Thiamin diphosphate => 2-(alpha-Hydroxyethyl)thiamine diphosphate. Pyruvate + Thiamin diphosphate <=> 2-(alpha-Hydroxyethyl)thiamine diphosphate + CO2 (R00014, EC 1.2.4.1). Catalysed by pyruvate dehydrogenase E1 component subunit alpha: pdhA (GXN76_02925); pyruvate dehydrogenase E1 component subunit beta: GXN76_02930.
- 2-(alpha-Hydroxyethyl)thiamine diphosphate + Enzyme N6-(lipoyl)lysine <=> [Dihydrolipoyllysine-residue acetyltransferase] S-acetyldihydrolipoyllysine + Thiamin diphosphate (R03270, EC 1.2.4.1). Catalysed by pyruvate dehydrogenase E1 component subunit alpha: pdhA; pyruvate dehydrogenase E1 component subunit beta: GXN76_02930.
- Enzyme N6-(dihydrolipoyl)lysine <=> Enzyme N6-(lipoyl)lysine. Enzyme N6-(dihydrolipoyl)lysine + NAD+ <=> Enzyme N6-(lipoyl)lysine + NADH + H+ (R07618, EC 1.8.1.4). Catalysed by dihydrolipoyl dehydrogenase: lpdA.
- Links Enzyme N6-(dihydrolipoyl)lysine + 2-Methylpropanoyl-CoA and [Dihydrolipoyllysine-residue (2-methylpropanoyl)transferase] S-(2-methylpropanoyl)dihydrolipoyllysine. 2-Methylpropanoyl-CoA + Enzyme N6-(dihydrolipoyl)lysine <=> CoA + [Dihydrolipoyllysine-residue (2-methylpropanoyl)transferase] S-(2-methylpropanoyl)dihydrolipoyllysine (R02662, EC 2.3.1.168). Catalysed by 2-oxoisovalerate dehydrogenase E2 component (dihydrolipoyl transacylase): GXN76_03240, GXN76_06985.
- Links Enzyme N6-(dihydrolipoyl)lysine + (S)-2-Methylbutanoyl-CoA and [Dihydrolipoyllysine-residue (2-methylpropanoyl)transferase] S-(2-methylbutanoyl)dihydrolipoyllysine. (S)-2-Methylbutanoyl-CoA + Enzyme N6-(dihydrolipoyl)lysine <=> CoA + [Dihydrolipoyllysine-residue (2-methylpropanoyl)transferase] S-(2-methylbutanoyl)dihydrolipoyllysine (R03174, EC 2.3.1.168). Catalysed by 2-oxoisovalerate dehydrogenase E2 component (dihydrolipoyl transacylase): GXN76_03240, GXN76_06985.
- Links Enzyme N6-(dihydrolipoyl)lysine + 3-Methylbutanoyl-CoA and [Dihydrolipoyllysine-residue (2-methylpropanoyl)transferase] S-(3-methylbutanoyl)dihydrolipoyllysine. 3-Methylbutanoyl-CoA + Enzyme N6-(dihydrolipoyl)lysine <=> CoA + [Dihydrolipoyllysine-residue (2-methylpropanoyl)transferase] S-(3-methylbutanoyl)dihydrolipoyllysine (R04097, EC 2.3.1.168). Catalysed by 2-oxoisovalerate dehydrogenase E2 component (dihydrolipoyl transacylase): GXN76_03240, GXN76_06985.
- Links Thiamin diphosphate + 3-Methyl-2-oxobutanoic acid and 2-Methyl-1-hydroxypropyl-ThPP. 3-Methyl-2-oxobutanoic acid + Thiamin diphosphate <=> 2-Methyl-1-hydroxypropyl-ThPP + CO2 (R07599, EC 1.2.4.4). Catalysed by 2-oxoisovalerate dehydrogenase E1 component subunit alpha: pdhA (GXN76_03230), GXN76_06975; 2-oxoisovalerate dehydrogenase E1 component subunit beta: GXN76_03235, GXN76_06980.
- Links 2-Methyl-1-hydroxypropyl-ThPP + Enzyme N6-(lipoyl)lysine and Thiamin diphosphate + [Dihydrolipoyllysine-residue (2-methylpropanoyl)transferase] S-(2-methylpropanoyl)dihydrolipoyllysine. 2-Methyl-1-hydroxypropyl-ThPP + Enzyme N6-(lipoyl)lysine <=> [Dihydrolipoyllysine-residue (2-methylpropanoyl)transferase] S-(2-methylpropanoyl)dihydrolipoyllysine + Thiamin diphosphate (R07600, EC 1.2.4.4). Catalysed by 2-oxoisovalerate dehydrogenase E1 component subunit alpha: pdhA, GXN76_06975; 2-oxoisovalerate dehydrogenase E1 component subunit beta: GXN76_03235, GXN76_06980.
- Links Thiamin diphosphate + 4-Methyl-2-oxopentanoate and 3-Methyl-1-hydroxybutyl-ThPP. 4-Methyl-2-oxopentanoate + Thiamin diphosphate <=> 3-Methyl-1-hydroxybutyl-ThPP + CO2 (R07601, EC 1.2.4.4). Catalysed by 2-oxoisovalerate dehydrogenase E1 component subunit alpha: pdhA, GXN76_06975; 2-oxoisovalerate dehydrogenase E1 component subunit beta: GXN76_03235, GXN76_06980.
- Links 3-Methyl-1-hydroxybutyl-ThPP + Enzyme N6-(lipoyl)lysine and Thiamin diphosphate + [Dihydrolipoyllysine-residue (2-methylpropanoyl)transferase] S-(3-methylbutanoyl)dihydrolipoyllysine. 3-Methyl-1-hydroxybutyl-ThPP + Enzyme N6-(lipoyl)lysine <=> [Dihydrolipoyllysine-residue (2-methylpropanoyl)transferase] S-(3-methylbutanoyl)dihydrolipoyllysine + Thiamin diphosphate (R07602, EC 1.2.4.4). Catalysed by 2-oxoisovalerate dehydrogenase E1 component subunit alpha: pdhA, GXN76_06975; 2-oxoisovalerate dehydrogenase E1 component subunit beta: GXN76_03235, GXN76_06980.
- Links Thiamin diphosphate + (S)-3-Methyl-2-oxopentanoic acid and 2-Methyl-1-hydroxybutyl-ThPP. (S)-3-Methyl-2-oxopentanoic acid + Thiamin diphosphate <=> 2-Methyl-1-hydroxybutyl-ThPP + CO2 (R07603, EC 1.2.4.4). Catalysed by 2-oxoisovalerate dehydrogenase E1 component subunit alpha: pdhA, GXN76_06975; 2-oxoisovalerate dehydrogenase E1 component subunit beta: GXN76_03235, GXN76_06980.
- Links 2-Methyl-1-hydroxybutyl-ThPP + Enzyme N6-(lipoyl)lysine and Thiamin diphosphate + [Dihydrolipoyllysine-residue (2-methylpropanoyl)transferase] S-(2-methylbutanoyl)dihydrolipoyllysine. 2-Methyl-1-hydroxybutyl-ThPP + Enzyme N6-(lipoyl)lysine <=> [Dihydrolipoyllysine-residue (2-methylpropanoyl)transferase] S-(2-methylbutanoyl)dihydrolipoyllysine + Thiamin diphosphate (R07604, EC 1.2.4.4). Catalysed by 2-oxoisovalerate dehydrogenase E1 component subunit alpha: pdhA, GXN76_06975; 2-oxoisovalerate dehydrogenase E1 component subunit beta: GXN76_03235, GXN76_06980.
- (R)-Lipoate => Lipoyl-AMP. ATP + (R)-Lipoate <=> Diphosphate + Lipoyl-AMP (R07770, EC 6.3.1.20). Catalysed by lipoate---protein ligase: GXN76_04765.
- Octanoic acid => [Lipoyl-carrier protein E2]-N6-octanoyl-L-lysine. ATP + Octanoic acid + Lipoyl-carrier protein E2 <=> [Lipoyl-carrier protein E2]-N6-octanoyl-L-lysine + AMP + Diphosphate (R12429, EC 6.3.1.20). Catalysed by lipoate---protein ligase: GXN76_04765.
- (R)-Lipoate => Lipoylprotein. ATP + (R)-Lipoate + Glycine cleavage system H <=> Lipoylprotein + AMP + Diphosphate (R12433, EC 6.3.1.20). Catalysed by lipoate---protein ligase: GXN76_04765.
- Dihydrolipoate => Dihydrolipoyl-AMP. ATP + Dihydrolipoate <=> Dihydrolipoyl-AMP + Diphosphate (R12434). Catalysed by lipoate---protein ligase: GXN76_04765.
- (R)-Lipoate => Enzyme N6-(lipoyl)lysine. ATP + (R)-Lipoate + Lipoyl-carrier protein E2 <=> Enzyme N6-(lipoyl)lysine + AMP + Diphosphate (R12449, EC 6.3.1.20). Catalysed by lipoate---protein ligase: GXN76_04765.

## Modules complete in this genome
- Lipoic acid biosynthesis, animals and bacteria, octanoyl-ACP => dihydrolipoyl-H => dihydrolipoyl-E2 (M00883)
